Clusters of the STRING functional association network
Organism: Xenopus tropicalis
Each line gives the genes, then the name.

PTGIR, nenf, cyb5d2, gmpr-2, cyb5b, mansc1, camkk1, retreg3, pacc1, zc3h12a, hamp, LOC100497191, larp1b, fam189a2, tmem171, kiaa1210, ikbkg, erfe -> Mixed, incl. Cytochrome b5-like Heme/Steroid binding domain, and Alpha 1,4-glycosyltransferase conserved region
nenf, cyb5d2, cyb5b, mansc1, camkk1, retreg3, pacc1, zc3h12a, larp1b, fam189a2, tmem171, kiaa1210, ikbkg -> Mixed, incl. Cytochrome b5-like Heme/Steroid binding domain, and MANEC domain
cyb5d2, camkk1, pacc1, larp1b, kiaa1210 -> Mixed, incl. Tandem repeat in fly CG14066 (La related protein), human KIAA0731 and worm R144.7. Unknown function., and CURI complex
mansc1, retreg3, zc3h12a, fam189a2, tmem171 -> Mixed, incl. MANEC domain, and Reticulophagy receptor 1/3
CCNB1IP1, LOC101732565, prnp, LOC101730983, ropn1l, gcm2, LOC100494026, LOC733751, fam3d, Acrbpl, LOC101735301, tmem192, fam169b, sult2b1-2, TMEM52B, agbl2, LOC100145027, spaca5, ENSXETP00000034747, rarres1, Acrbp.1, suclg2-2, LRRC41, spryd4 -> Mixed, incl. Acrosome assembly, and Alpha-lactalbumin / lysozyme C
CCNB1IP1, LOC101732565, prnp, ropn1l, gcm2, LOC733751, Acrbpl, LOC101735301, sult2b1-2, TMEM52B, Acrbp.1, suclg2-2, LRRC41 -> Mixed, incl. Proacrosin binding protein sp32, and Transmembrane 52
CCNB1IP1, ropn1l, gcm2, LOC101735301, Acrbp.1 -> Proacrosin binding protein sp32, and Chiasma assembly
LOC101732565, prnp, LOC733751, Acrbpl, sult2b1-2 -> Mixed, incl. Prion/Doppel alpha-helical domain, and Proacrosin binding protein sp32
LOC100494026, fam3d, tmem192, agbl2, spaca5, rarres1, spryd4 -> Mixed, incl. Latexin, and SPRY-associated domain
rps23, rpl18, rpl4, rpsa, rpl27a, rpl18a, rpl37, rps10, rpl15, rpl7 -> Cytosolic ribosome
npm3, sp7, lmtk3, zbtb8a.1, LOC101730485, AATK, cxcl14-2, kdf1, rs1, ARHGAP24, SHISA7, marcksl1-2, akirin1, frs2, miga2, tsc22d1, slc49a4, HIC2, ENSXETP00000017263, dpf2-2, FAM217B, lamp5, fndc4, sdcbp-3, col10a1, zbtb8a.2, galm-2, app-2, Aoah, amot, lmtk2, mid1ip1, mid1, larp4, twist2, slc48a1 -> Mostly uncharacterized, incl. Mitoguardin, and Lysosome-associated membrane glycoprotein
npm3, sp7, lmtk3, AATK, rs1, SHISA7, akirin1, frs2, miga2, tsc22d1, slc49a4, col10a1, lmtk2, larp4, twist2, slc48a1 -> Mostly uncharacterized, incl. Akirin, and Lysosome-associated membrane glycoprotein, conserved site
sp7, AATK, tsc22d1, slc49a4, col10a1, larp4, twist2, slc48a1 -> Mixed, incl. TSC-22/dip/bun family, and Domain in the RNA-binding Lupus La protein
npm3, lmtk3, rs1, SHISA7, akirin1, frs2, miga2, lmtk2 -> Mixed, incl. Akirin, and Lysosome-associated membrane glycoprotein, conserved site
zbtb8a.1, LOC101730485, kdf1, marcksl1-2, HIC2, ENSXETP00000017263, FAM217B, lamp5, fndc4, sdcbp-3, zbtb8a.2, galm-2, app-2, amot, mid1ip1, mid1 -> Mostly uncharacterized, incl. Regulation of epidermal cell division, and Ninjurin
zbtb8a.1, LOC101730485, marcksl1-2, HIC2, fndc4, amot -> Mixed, incl. Ninjurin , and Mitoguardin
kdf1, ENSXETP00000017263, FAM217B, lamp5, sdcbp-3, galm-2, app-2 -> Mixed, incl. Regulation of epidermal cell division, and Domain of unknown function (DUF4695)
c4orf46, aadacl4, PCDH17, LOC100492731, mpzl3, dlg3, HTR1E, rbm12b.3, khdrbs2-2, ENSXETP00000010298, ripply3, zar1l, CAVIN4, SLITRK4, zbtb5, ppdpf, ENSXETP00000020324, ccdc3, htr3b, sema4g, HTR1F, c18orf25, GPR101, fyttd1, eda2r-2, pwwp2b, zar1, ENSXETP00000041926, CHIC1, rlim, tmem251, znf639, NEXMIF, uxs1-2, zbtb2, armt1, RMND1, chic2, ccdc3-2 -> Mixed, incl. Serotonin receptor signaling pathway, and Golgin subfamily A member 7/ERF4 family
c4orf46, aadacl4, PCDH17, LOC100492731, HTR1E, ENSXETP00000010298, ripply3, zar1l, SLITRK4, zbtb5, ppdpf, ENSXETP00000020324, ccdc3, htr3b, sema4g, HTR1F, c18orf25, fyttd1, eda2r-2, zar1, ENSXETP00000041926, uxs1-2, ccdc3-2 -> Mixed, incl. Serotonin-gated cation-selective channel activity, and Adenylate cyclase-inhibiting serotonin receptor signaling pathway
c4orf46, PCDH17, ENSXETP00000010298, ripply3, zar1l, zbtb5, ppdpf, ENSXETP00000020324, ccdc3, c18orf25, fyttd1, eda2r-2, zar1, ENSXETP00000041926, ccdc3-2 -> Mixed, incl. Zinc-binding domain, and Ripply family
PCDH17, zar1l, zbtb5, ENSXETP00000020324, c18orf25, fyttd1, ENSXETP00000041926 -> Mixed, incl. E3 ubiquitin-protein ligase Arkadia N-terminus, and Zinc-binding domain
aadacl4, LOC100492731, HTR1E, htr3b, uxs1-2 -> Serotonin-gated cation-selective channel activity, and UDP-glucuronic acid decarboxylase
mpzl3, dlg3, rbm12b.3, CAVIN4, GPR101, pwwp2b, CHIC1, rlim, tmem251, znf639, NEXMIF, zbtb2, armt1, RMND1, chic2 -> Mixed, incl. Golgin subfamily A member 7/ERF4 family, and Random inactivation of X chromosome
dlg3, rbm12b.3, GPR101, pwwp2b, CHIC1, rlim, tmem251, NEXMIF -> Mixed, incl. Random inactivation of X chromosome, and Negative regulation of histone H3-K27 acetylation
LOC100487738, fam120a, ADAMTS17, agfg1, fcgr1, ENSXETP00000005293, ENSXETP00000006382, ccdc92, LOC100487167, ppef1-2, adamts5-2, ENSXETP00000009137, ttll2, per3-3, cfap73-2, cfap46, ENSXETP00000012212, SUCO, morc3, hint1, LOC100135188, zbtb1, fcrl3, anp32a-2, scarf2, ENSXETP00000020723, idh3a-2, ccdc62, gins3, cfap206, cat1-2, igsf9, cfap73, rnf141, F6XXJ1_XENTR, LOC101731903, kiaa1522, TAPT1, ankmy1, igsf10, ENSXETP00000030041, stbd1, ubn2, ENSXETP00000036231, thap5, CCDC149, C22orf23, thap7, LOC108648089, LOC101734375, ccdc125, thap4, tbx18-2, hnrnpa1-3, efcab10, ppp1r1c, SNED1, abhd2, ccdc187, ENSXETP00000053528 -> Mixed, incl. DDE transposase sub-family, and Domain of unknown function (DUF4200)
LOC100487738, fcgr1, ENSXETP00000005293, ENSXETP00000006382, LOC100487167, ppef1-2, adamts5-2, ENSXETP00000009137, cfap46, ENSXETP00000012212, LOC100135188, zbtb1, fcrl3, anp32a-2, scarf2, ENSXETP00000020723, cat1-2, igsf9, F6XXJ1_XENTR, LOC101731903, kiaa1522, ankmy1, igsf10, ENSXETP00000036231, thap5, thap7, LOC108648089, thap4, tbx18-2, hnrnpa1-3, SNED1, ENSXETP00000053528 -> Mixed, incl. DDE transposase sub-family, and Zinc finger domain in CG10631, C. elegans LIN-15B and human P52rIPK.
LOC100487738, ENSXETP00000006382, LOC100487167, ppef1-2, adamts5-2, ENSXETP00000009137, cfap46, ENSXETP00000012212, LOC100135188, zbtb1, scarf2, ENSXETP00000020723, F6XXJ1_XENTR, LOC101731903, ankmy1, igsf10, ENSXETP00000036231, thap5, thap7, LOC108648089, thap4, tbx18-2, hnrnpa1-3, SNED1, ENSXETP00000053528 -> DDE transposase sub-family, and Zinc finger domain in CG10631, C. elegans LIN-15B and human P52rIPK.
LOC100487738, ENSXETP00000006382, LOC100487167, ppef1-2, LOC100135188, ENSXETP00000020723, F6XXJ1_XENTR, LOC101731903, ENSXETP00000036231, ENSXETP00000053528 -> DDE transposase sub-family
ENSXETP00000006382, LOC100135188, ENSXETP00000020723, LOC101731903, ENSXETP00000053528 -> DDE transposase sub-family
cfap46, ENSXETP00000012212, zbtb1, scarf2, ankmy1, igsf10, thap5, thap7, thap4, tbx18-2, hnrnpa1-3, SNED1 -> Mixed, incl. Zinc finger domain in CG10631, C. elegans LIN-15B and human P52rIPK., and Domain of unknown function (DUF4371)
ENSXETP00000012212, scarf2, thap5, thap7, thap4, tbx18-2 -> Mixed, incl. Domain of unknown function (DUF4371), and Growth-Arrest-Specific Protein 2 Domain
ATP6, c17orf80, st18-2, ENSXETP00000002697, kdm5b, mcm2-2, atp5me, atp5mg, kdm5a, atp5po, atp5mf, dnmt3a-2, LOC101734879, atp5f1d, atp5mc1, atp5f1a, kdm5c, atp5md, atp5pf, ENSXETP00000034770, F7BJ26_XENTR, atp5pd, atp5pb, atp5f1c, atp5if1, atp5mc3, atp5f1b -> Mitochondrial proton-transporting ATP synthase complex, and Histone H3-tri/di/monomethyl-lysine-4 demethylase activity
cfap46, zbtb1, ankmy1, igsf10, SNED1 -> Positive regulation of lymphoid progenitor cell differentiation, and Possible plasma membrane-binding motif in junctophilins, PIP-5-kinases and protein kinases.
fcgr1, ENSXETP00000005293, fcrl3, anp32a-2, cat1-2, igsf9, kiaa1522 -> Mixed, incl. Transient receptor potential cation channel subfamily V, and Negative regulation of immune response
fam120a, ADAMTS17, agfg1, ccdc92, ttll2, per3-3, cfap73-2, SUCO, morc3, hint1, idh3a-2, ccdc62, gins3, cfap206, cfap73, rnf141, TAPT1, ENSXETP00000030041, stbd1, ubn2, CCDC149, C22orf23, LOC101734375, ccdc125, efcab10, ppp1r1c, abhd2, ccdc187 -> Mostly uncharacterized, incl. Domain of unknown function (DUF4200), and Isocitrate dehydrogenase NAD-dependent
agfg1, ccdc92, cfap73-2, morc3, hint1, ccdc62, gins3, cfap73, rnf141, ENSXETP00000030041, stbd1, ubn2, CCDC149, LOC101734375, ccdc125, ppp1r1c, abhd2 -> Mixed, incl. Domain of unknown function (DUF4200), and Glycophagy
ccdc92, cfap73-2, gins3, cfap73, rnf141, ENSXETP00000030041, CCDC149, ccdc125 -> Mixed, incl. Domain of unknown function (DUF4200), and Domain of unknown function (DUF4201)
ATP6, c17orf80, st18-2, mcm2-2, atp5me, atp5mg, atp5po, atp5mf, dnmt3a-2, atp5f1d, atp5mc1, atp5f1a, atp5md, atp5pf, ENSXETP00000034770, F7BJ26_XENTR, atp5pd, atp5pb, atp5f1c, atp5if1, atp5mc3, atp5f1b -> Mitochondrial proton-transporting ATP synthase complex, and jmjN domain
morc3, ubn2, LOC101734375, ppp1r1c, abhd2 -> Mixed, incl. HPC2 and ubinuclein domain, and Hormone-sensitive lipase activity
fam120a, ADAMTS17, ttll2, per3-3, SUCO, idh3a-2, cfap206, TAPT1, C22orf23, efcab10, ccdc187 -> Mixed, incl. Isocitrate dehydrogenase NAD-dependent, and Radial spoke
